Organism: Microbacterium lacticum. Proteins placed by automatic annotation (unreviewed entries).

Sub-pathway: S-adenosyl-L-methionine from L-methionine
Step 1 of 1: methionine adenosyltransferase (EC 2.5.1.6). Genes: metK (FHX68_0680, A0A4Y3UHQ7)
  L-methionine + ATP + H2O = S-adenosyl-L-methionine + phosphate + diphosphate [RHEA:21080]

Pathway: S-adenosyl-L-methionine biosynthesis (amino-acid biosynthesis) in Microbacterium lacticum.
